# Valine, leucine and isoleucine biosynthesis - Slackia heliotrinireducens
KEGG pathway shi00290
Organism: Slackia heliotrinireducens (Prokaryotes > Bacteria > Actinomycetota > Slackia)
Derived from the reference map by orthology, which does not show that the pathway is active here.
Class: Metabolism > Amino acid metabolism

Reactions
Pyruvate => (S)-2-Acetolactate. (S)-2-Acetolactate + CO2 <=> 2 Pyruvate (R00226, EC 2.2.1.6). Catalysed by acetolactate synthase I/II/III large subunit: Shel_01970; acetolactate synthase I/III small subunit: Shel_01980.
3-Methyl-2-oxobutanoic acid => L-Valine. L-Valine + 2-Oxoglutarate <=> 3-Methyl-2-oxobutanoic acid + L-Glutamate (R01214, EC 2.6.1.42). Catalysed by branched-chain amino acid aminotransferase: Shel_12950.
2-Oxobutanoate => (S)-2-Aceto-2-hydroxybutanoate. Pyruvate + 2-Oxobutanoate <=> (S)-2-Aceto-2-hydroxybutanoate + CO2 (R08648, EC 2.2.1.6). Catalysed by acetolactate synthase I/II/III large subunit: Shel_01970; acetolactate synthase I/III small subunit: Shel_01980.
(S)-3-Methyl-2-oxopentanoic acid => L-Isoleucine. L-Isoleucine + 2-Oxoglutarate <=> (S)-3-Methyl-2-oxopentanoic acid + L-Glutamate (R02199, EC 2.6.1.42). Catalysed by branched-chain amino acid aminotransferase: Shel_12950.
3-Methyl-2-oxobutanoic acid + Acetyl-CoA => alpha-Isopropylmalate. alpha-Isopropylmalate + CoA <=> Acetyl-CoA + 3-Methyl-2-oxobutanoic acid + H2O (R01213, EC 2.3.3.13). Catalysed by 2-isopropylmalate synthase: Shel_17160.
3-Methyl-2-oxobutanoic acid <=> L-Valine. L-Valine + Pyruvate <=> 3-Methyl-2-oxobutanoic acid + L-Alanine (R01215, EC 2.6.1.66). Catalysed by alanine-synthesizing transaminase: Shel_16560.
L-Leucine <=> 4-Methyl-2-oxopentanoate. L-Leucine + 2-Oxoglutarate <=> 4-Methyl-2-oxopentanoate + L-Glutamate (R01090, EC 2.6.1.42). Catalysed by branched-chain amino acid aminotransferase: Shel_12950.
